Organism: Perca fluviatilis. Proteins placed by automatic annotation (unreviewed entries).

Member: phosphatidylinositol-4,5-bisphosphate 3-kinase (EC 2.7.1.153). Genes: PFLUV_G00171630 (A0A6A5EPZ6), PFLUV_G00059870 (A0A6A5F6V1)
  a 1,2-diacyl-sn-glycero-3-phospho-(1D-myo-inositol-4,5-bisphosphate) + ATP = a 1,2-diacyl-sn-glycero-3-phospho-(1D-myo-inositol-3,4,5-trisphosphate) + ADP + H(+) [RHEA:21292]
Member: phosphatidylinositol-4,5-bisphosphate 3-kinase (EC 2.7.1.153); non-specific serine/threonine protein kinase (EC 2.7.11.1); phosphatidylinositol 3-kinase (EC 2.7.1.137). Genes: PFLUV_G00132740 (A0A6A5E4K5)
  a 1,2-diacyl-sn-glycero-3-phospho-(1D-myo-inositol-4,5-bisphosphate) + ATP = a 1,2-diacyl-sn-glycero-3-phospho-(1D-myo-inositol-3,4,5-trisphosphate) + ADP + H(+) [RHEA:21292]
  L-seryl-[protein] + ATP = O-phospho-L-seryl-[protein] + ADP + H(+) [RHEA:17989]
  a 1,2-diacyl-sn-glycero-3-phospho-(1D-myo-inositol) + ATP = a 1,2-diacyl-sn-glycero-3-phospho-(1D-myo-inositol-3-phosphate) + ADP + H(+) [RHEA:12709]
  1-octadecanoyl-2-(5Z,8Z,11Z,14Z)-eicosatetraenoyl-sn-glycero-3-phospho-1D-myo-inositol 4,5-bisphosphate + ATP = 1-octadecanoyl-2-(5Z,8Z,11Z,14Z-eicosatetraenoyl)-sn-glycero-3-phospho-(1D-myo-inositol 3,4,5-triphosphate) + ADP + H(+) [RHEA:43396]
  1,2-dioctanoyl-sn-glycero-3-phospho-(1D-myo-inositol-4,5-bisphosphate) + ATP = 1,2-dioctanoyl-sn-glycero-3-phospho-(1D-myo-inositol-3,4,5-trisphosphate) + ADP + H(+) [RHEA:55632]
Member: phosphatidylinositol-4,5-bisphosphate 3-kinase (EC 2.7.1.153); non-specific serine/threonine protein kinase (EC 2.7.11.1). Genes: PFLUV_G00018970 (A0A6A5EWZ5)
  a 1,2-diacyl-sn-glycero-3-phospho-(1D-myo-inositol-4,5-bisphosphate) + ATP = a 1,2-diacyl-sn-glycero-3-phospho-(1D-myo-inositol-3,4,5-trisphosphate) + ADP + H(+) [RHEA:21292]
  L-seryl-[protein] + ATP = O-phospho-L-seryl-[protein] + ADP + H(+) [RHEA:17989]
  1-octadecanoyl-2-(5Z,8Z,11Z,14Z)-eicosatetraenoyl-sn-glycero-3-phospho-1D-myo-inositol 4,5-bisphosphate + ATP = 1-octadecanoyl-2-(5Z,8Z,11Z,14Z-eicosatetraenoyl)-sn-glycero-3-phospho-(1D-myo-inositol 3,4,5-triphosphate) + ADP + H(+) [RHEA:43396]
Member: phosphatidylinositol-4,5-bisphosphate 3-kinase (EC 2.7.1.153); non-specific serine/threonine protein kinase (EC 2.7.11.1); phosphatidylinositol 3-kinase (EC 2.7.1.137). Genes: PFLUV_G00107170 (A0A6A5FBB5)
  a 1,2-diacyl-sn-glycero-3-phospho-(1D-myo-inositol-4,5-bisphosphate) + ATP = a 1,2-diacyl-sn-glycero-3-phospho-(1D-myo-inositol-3,4,5-trisphosphate) + ADP + H(+) [RHEA:21292]
  L-seryl-[protein] + ATP = O-phospho-L-seryl-[protein] + ADP + H(+) [RHEA:17989]
  1-octadecanoyl-2-(5Z,8Z,11Z,14Z)-eicosatetraenoyl-sn-glycero-3-phospho-1D-myo-inositol 4,5-bisphosphate + ATP = 1-octadecanoyl-2-(5Z,8Z,11Z,14Z-eicosatetraenoyl)-sn-glycero-3-phospho-(1D-myo-inositol 3,4,5-triphosphate) + ADP + H(+) [RHEA:43396]
  a 1,2-diacyl-sn-glycero-3-phospho-(1D-myo-inositol) + ATP = a 1,2-diacyl-sn-glycero-3-phospho-(1D-myo-inositol-3-phosphate) + ADP + H(+) [RHEA:12709]
  1,2-dioctanoyl-sn-glycero-3-phospho-(1D-myo-inositol-4,5-bisphosphate) + ATP = 1,2-dioctanoyl-sn-glycero-3-phospho-(1D-myo-inositol-3,4,5-trisphosphate) + ADP + H(+) [RHEA:55632]

Pathway: phosphatidylinositol phosphate biosynthesis (phospholipid metabolism) in Perca fluviatilis.
